Pathway: Alanine, aspartate and glutamate metabolism - Phycobium rhodophyticola
KEGG pathway prhd00250
Organism: Phycobium rhodophyticola (Prokaryotes > Bacteria > Alphaproteobacteria > Phycobium)
The steps and any description are KEGG's general ones. This genome's genes are matched to them by orthology.
Only part of this genome's gene assignments is listed here.
Class: Metabolism > Amino acid metabolism

[Reactions]
* L-Glutamate <=> Ammonia + 2-Oxoglutarate. L-Glutamate + NADP+ + H2O <=> 2-Oxoglutarate + Ammonia + NADPH + H+ (R00248, EC 1.4.1.13). Catalysed by glutamate synthase (NADPH) large chain: gltB (N4R57_20665).
* L-Glutamine + 2-Oxoglutarate => L-Glutamate. 2 L-Glutamate + NADP+ <=> L-Glutamine + 2-Oxoglutarate + NADPH + H+ (R00114, EC 1.4.1.13). Catalysed by glutamate synthase (NADPH) large chain: gltB.
* L-Glutamine => Ammonia + L-Glutamate. L-Glutamine + H2O <=> L-Glutamate + Ammonia (R00256, EC 6.3.5.5). Catalysed by carbamoyl-phosphate synthase large subunit: carB (N4R57_03670).
* L-Glutamine => Carbamoyl phosphate. 2 ATP + L-Glutamine + HCO3- + H2O <=> 2 ADP + Orthophosphate + L-Glutamate + Carbamoyl phosphate (R00575, EC 6.3.5.5). Catalysed by carbamoyl-phosphate synthase large subunit: carB.
* L-Glutamine => 5-Phosphoribosylamine. 5-Phosphoribosylamine + Diphosphate + L-Glutamate <=> L-Glutamine + 5-Phospho-alpha-D-ribose 1-diphosphate + H2O (R01072, EC 2.4.2.14). Catalysed by amidophosphoribosyltransferase: purF (N4R57_08505).
* (S)-1-Pyrroline-5-carboxylate <=> L-Glutamate. (S)-1-Pyrroline-5-carboxylate + NAD+ + 2 H2O <=> L-Glutamate + NADH + H+ (R00707, EC 1.2.1.88). Catalysed by RHH-type transcriptional regulator, proline utilization regulon repressor / proline dehydrogenase / delta 1-pyrroline-5-carboxylate dehydrogenase: putA (N4R57_05510).
* (S)-1-Pyrroline-5-carboxylate <=> L-Glutamate. (S)-1-Pyrroline-5-carboxylate + NADP+ + 2 H2O <=> L-Glutamate + NADPH + H+ (R00708, EC 1.2.1.88). Catalysed by RHH-type transcriptional regulator, proline utilization regulon repressor / proline dehydrogenase / delta 1-pyrroline-5-carboxylate dehydrogenase: putA.
* N6-(1,2-Dicarboxyethyl)-AMP => Fumarate. N6-(1,2-Dicarboxyethyl)-AMP <=> Fumarate + AMP (R01083, EC 4.3.2.2). Catalysed by adenylosuccinate lyase: purB (N4R57_12470).
* N-(L-Arginino)succinate => Fumarate. N-(L-Arginino)succinate <=> Fumarate + L-Arginine (R01086, EC 4.3.2.1). Catalysed by argininosuccinate lyase: argH (N4R57_14540).
